Valine, leucine and isoleucine degradation in Ornithinibacillus halophilus IBRC M 10683
Subsystem of EMBL GEMs Ornithinibacillus halophilus IBRC M 10683, a genome-scale metabolic model of Ornithinibacillus halophilus IBRC M 10683. It holds 7 reactions and 9 genes.
The model file names no subsystems; reactions are grouped by the subsystem or pathway that their identifiers have in BiGG, VMH, KEGG or MetaCyc, so a group may be only a fragment of its pathway.

1. 3-hydroxyacyl-CoA dehydratase (3-hydroxyisobutyryl-CoA) (mitochondria) (ECOAH12), EC 4.2.1.17
   H2O + 2-Methylprop-2-enoyl-CoA -> (S)-3-Hydroxyisobutyryl-CoA  (cytosol)

2. 2 Methylprop 2 enoyl CoA  2 Methylbut 2 enoyl CoA (ECOAH9ir), EC 4.2.1.17
   H2O + Trans-2-Methylbut-2-enoyl-CoA <-> (S)-3-Hydroxy-2-methylbutyryl-CoA  (cytosol)
   Genes: WP_072887189.1 or WP_072891908.1

3. 3 hydroxyacyl CoA dehydrogenase  2 Methylacetoacetyl CoA (HACD9), EC 1.1.1.35
   NAD+ + (S)-3-Hydroxy-2-methylbutyryl-CoA <-> H+ + NADH + 2-Methyl-3-acetoacetyl-CoA  (cytosol)
   Genes: WP_072888832.1

4. 2-Methylacetyl-CoA thiolase (MACCOAT), EC 2.3.1.9
   CoA + 2-Methyl-3-acetoacetyl-CoA -> Acetyl-CoA + Propanoyl-CoA  (cytosol)
   Genes: WP_072888834.1 or WP_072889657.1

5. 2-oxoisovalerate dehydrogenase (acylating; 4-methyl-2-oxopentaoate) (OIVD1r), EC 1.2.1.25
   4-Methyl-2-oxopentanoate + CoA + NAD+ -> CO2 + NADH + Isovaleryl-CoA  (cytosol)
   Genes: WP_072887502.1 and WP_072887504.1 and WP_072887506.1 and WP_072887508.1

6. 2-oxoisovalerate dehydrogenase (acylating; 3-methyl-2-oxobutanoate) (OIVD2), EC 1.2.1.25
   3-Methyl-2-oxobutanoate + CoA + NAD+ -> CO2 + NADH + Isobutyryl-CoA  (cytosol)
   Genes: WP_072887502.1 and WP_072887504.1 and WP_072887506.1 and WP_072887508.1

7. 2-oxoisovalerate dehydrogenase (acylating; 3-methyl-2-oxopentanoate) (OIVD3), EC 1.2.1.25
   (S)-3-Methyl-2-oxopentanoate + CoA + NAD+ -> CO2 + NADH + 2-Methylbutanoyl-CoA  (cytosol)
   Genes: WP_072887502.1 and WP_072887504.1 and WP_072887506.1 and WP_072887508.1